# Selenocompound metabolism - Methylocaldum marinum
KEGG pathway mmai00450
Organism: Methylocaldum marinum (Prokaryotes > Bacteria > other Gammaproteobacteria > Methylocaldum)
Genes are placed on KEGG's reference pathway by orthology. The organism may not use every step.
Class: Metabolism > Metabolism of other amino acids

Reactions
- L-Selenocysteine => L-Alanine + Hydrogen selenide. L-Selenocysteine + Reduced acceptor <=> Hydrogen selenide + L-Alanine + Acceptor (R03599, EC 4.4.1.16). Catalysed by cysteine desulfurase / selenocysteine lyase: sS8_2517, sS8_5168.
- Hydrogen selenide => Selenophosphoric acid. ATP + Hydrogen selenide + H2O <=> AMP + Selenophosphoric acid + Orthophosphate (R03595, EC 2.7.9.3). Catalysed by selenide, water dikinase: sS8_5107.
- L-Seryl-tRNA(Sec) + Selenophosphoric acid => L-Selenocysteinyl-tRNA(Sec). L-Seryl-tRNA(Sec) + Selenophosphoric acid <=> L-Selenocysteinyl-tRNA(Sec) + Orthophosphate (R08219, EC 2.9.1.1). Catalysed by L-seryl-tRNA(Ser) seleniumtransferase: sS8_4999.
- Selenate => Adenylyl selenate. ATP + Selenate <=> Diphosphate + Adenylyl selenate (R04929, EC 2.7.7.4). Catalysed by sulfate adenylyltransferase subunit 1: sS8_1692; sulfate adenylyltransferase subunit 2: sS8_1693.
- Selenohomocysteine => L-Selenomethionine. Selenohomocysteine + 5-Methyltetrahydropteroyltri-L-glutamate <=> L-Selenomethionine + Tetrahydropteroyltri-L-glutamate (R09365, EC 2.1.1.13, 2.1.1.14). Catalysed by 5-methyltetrahydrofolate--homocysteine methyltransferase: sS8_0403; 5-methyltetrahydropteroyltriglutamate--homocysteine methyltransferase: sS8_1755.
- L-Selenomethionine => Selenomethionyl-tRNA(Met). ATP + L-Selenomethionine + tRNA(Met) <=> AMP + Diphosphate + Selenomethionyl-tRNA(Met) (R04773, EC 6.1.1.10). Catalysed by methionyl-tRNA synthetase: sS8_0649.
- Selenite => Hydrogen selenide. Hydrogen selenide + 3 NADP+ + 3 H2O <=> Selenite + 3 NADPH + 5 H+ (R03596, EC 1.8.1.9). Catalysed by thioredoxin reductase (NADPH): sS8_4790.
- Methylselenic acid => Methaneselenol. 2 NADPH + 2 H+ + Methylselenic acid <=> 2 NADP+ + 2 H2O + Methaneselenol (R09372, EC 1.8.1.9). Catalysed by thioredoxin reductase (NADPH): sS8_4790.
